A KEGG organism pathway
Organism: Corynebacterium felinum (Prokaryotes > Bacteria > Actinomycetota > Corynebacterium)
Derived from the reference map by orthology, which does not show that the pathway is active here.

[Genes]
  CFELI_03215: preprotein translocase subunit SecA [K03070; EC 7.4.2.8]
  CFELI_06640: preprotein translocase subunit SecA [K03070; EC 7.4.2.8]
  ffh (CFELI_08840): Signal recognition particle protein [K03106; EC 3.6.5.4]
  ftsY (CFELI_08860): fused signal recognition particle receptor [K03110]
  tatAy (CFELI_06930): sec-independent protein translocase protein TatA [K03116]
  tatC (CFELI_06925): sec-independent protein translocase protein TatC [K03118]
  CFELI_07690: preprotein translocase subunit YajC [K03210]
  misCB (CFELI_13655): YidC/Oxa1 family membrane protein insertase [K03217]
  yidC (CFELI_14400): YidC/Oxa1 family membrane protein insertase [K03217]

Name of this pathway: Bacterial secretion system - Corynebacterium felinum
KEGG pathway cfeu03070
Class: Environmental Information Processing > Membrane transport
